Protein biosynthesis > organelle machinery > plastidial ribosome biogenesis > large ribosomal subunit proteome > component uL15c
Solanum lycopersicum, MapMan bin assignment (MapMan store resource 539)

Identifier: 17.6.2.2.13
Parent bin: Protein biosynthesis > organelle machinery > plastidial ribosome biogenesis > large ribosomal subunit proteome

Genes assigned to this bin (1):
- LOC101255295 (large ribosomal subunit protein uL15c)
